CMP-3-deoxy-D-manno-octulosonate biosynthesis in Wenyingzhuangia marina

Class: Nucleotide-sugar biosynthesis. Proteins placed by automatic annotation (unreviewed entries).

Sub-pathway: CMP-3-deoxy-D-manno-octulosonate from 3-deoxy-D-manno-octulosonate and CTP
Step 1 of 1: 3-deoxy-manno-octulosonate cytidylyltransferase (EC 2.7.7.38). Genes: kdsB (SAMN05444281_0993, A0A1M5U236)
  3-deoxy-alpha-D-manno-oct-2-ulosonate + CTP = CMP-3-deoxy-beta-D-manno-octulosonate + diphosphate [RHEA:23448]
